A KEGG organism pathway
Organism: Entomomonas moraniae (Prokaryotes > Bacteria > other Gammaproteobacteria > Entomomonas)
The steps and any description are KEGG's general ones. This genome's genes are matched to them by orthology.

## Reaction sequence 1
1) Acetyl-[acyl-carrier protein] + Malonyl-[acyl-carrier protein] => Acetoacetyl-[acp]. Acetyl-[acyl-carrier protein] + Malonyl-[acyl-carrier protein] <=> Acetoacetyl-[acp] + CO2 + Acyl-carrier protein (R04355, EC 2.3.1.179, 2.3.1.41). Catalysed by 3-oxoacyl-[acyl-carrier-protein] synthase I: DM558_05025, DM558_07295; 3-oxoacyl-[acyl-carrier-protein] synthase II: DM558_04650, DM558_05010, fabF (DM558_06945).
2) Acetoacetyl-[acp] <=> (3R)-3-Hydroxybutanoyl-[acyl-carrier protein]. (3R)-3-Hydroxybutanoyl-[acyl-carrier protein] + NADP+ <=> Acetoacetyl-[acp] + NADPH + H+ (R04533, EC 1.1.1.100). Catalysed by 3-oxoacyl-[acyl-carrier protein] reductase: DM558_04640, fabG (DM558_05015), fabG (DM558_06955), DM558_14635.
3) (3R)-3-Hydroxybutanoyl-[acyl-carrier protein] <=> But-2-enoyl-[acyl-carrier protein]. (3R)-3-Hydroxybutanoyl-[acyl-carrier protein] <=> But-2-enoyl-[acyl-carrier protein] + H2O (R04428, EC 4.2.1.59). Catalysed by 3-hydroxyacyl-[acyl-carrier protein] dehydratase / trans-2-decenoyl-[acyl-carrier protein] isomerase: fabA (DM558_07290); 3-hydroxyacyl-[acyl-carrier-protein] dehydratase: fabZ (DM558_13420).
4) But-2-enoyl-[acyl-carrier protein] <=> Butyryl-[acp]. Butyryl-[acp] + NAD+ <=> But-2-enoyl-[acyl-carrier protein] + NADH + H+ (R04429, EC 1.3.1.9). Catalysed by enoyl-[acyl-carrier protein] reductase I: DM558_13455. Alternatively: Butyryl-[acp] + NADP+ <=> But-2-enoyl-[acyl-carrier protein] + NADPH + H+ (R04430, EC 1.3.1.10). Catalysed by enoyl-[acyl-carrier protein] reductase I: DM558_13455.
5) Butyryl-[acp] + Malonyl-[acyl-carrier protein] => 3-Oxohexanoyl-[acp]. Butyryl-[acp] + Malonyl-[acyl-carrier protein] <=> 3-Oxohexanoyl-[acp] + CO2 + Acyl-carrier protein (R04952, EC 2.3.1.179, 2.3.1.41). Catalysed by 3-oxoacyl-[acyl-carrier-protein] synthase I: DM558_05025, DM558_07295; 3-oxoacyl-[acyl-carrier-protein] synthase II: DM558_04650, DM558_05010, fabF.
6) 3-Oxohexanoyl-[acp] <=> (3R)-3-Hydroxyhexanoyl-[acyl-carrier protein]. (3R)-3-Hydroxyhexanoyl-[acyl-carrier protein] + NADP+ <=> 3-Oxohexanoyl-[acp] + NADPH + H+ (R04953, EC 1.1.1.100). Catalysed by 3-oxoacyl-[acyl-carrier protein] reductase: DM558_04640, fabG, DM558_14635.
7) (3R)-3-Hydroxyhexanoyl-[acyl-carrier protein] <=> trans-Hex-2-enoyl-[acp]. (3R)-3-Hydroxyhexanoyl-[acyl-carrier protein] <=> trans-Hex-2-enoyl-[acp] + H2O (R04954, EC 4.2.1.59). Catalysed by 3-hydroxyacyl-[acyl-carrier protein] dehydratase / trans-2-decenoyl-[acyl-carrier protein] isomerase: fabA; 3-hydroxyacyl-[acyl-carrier-protein] dehydratase: fabZ.
8) trans-Hex-2-enoyl-[acp] <=> Hexanoyl-[acp]. Hexanoyl-[acp] + NAD+ <=> trans-Hex-2-enoyl-[acp] + NADH + H+ (R04955, EC 1.3.1.9). Catalysed by enoyl-[acyl-carrier protein] reductase I: DM558_13455. Alternatively: Hexanoyl-[acp] + NADP+ <=> trans-Hex-2-enoyl-[acp] + NADPH + H+ (R04956, EC 1.3.1.10). Catalysed by enoyl-[acyl-carrier protein] reductase I: DM558_13455.
9) Hexanoyl-[acp] + Malonyl-[acyl-carrier protein] => 3-Oxooctanoyl-[acp]. Hexanoyl-[acp] + Malonyl-[acyl-carrier protein] <=> 3-Oxooctanoyl-[acp] + CO2 + Acyl-carrier protein (R04957, EC 2.3.1.179, 2.3.1.41). Catalysed by 3-oxoacyl-[acyl-carrier-protein] synthase I: DM558_05025, DM558_07295; 3-oxoacyl-[acyl-carrier-protein] synthase II: DM558_04650, DM558_05010, fabF.
10) 3-Oxooctanoyl-[acp] <=> (3R)-3-Hydroxyoctanoyl-[acyl-carrier protein]. (3R)-3-Hydroxyoctanoyl-[acyl-carrier protein] + NADP+ <=> 3-Oxooctanoyl-[acp] + NADPH + H+ (R04536, EC 1.1.1.100). Catalysed by 3-oxoacyl-[acyl-carrier protein] reductase: DM558_04640, fabG, DM558_14635.
11) (3R)-3-Hydroxyoctanoyl-[acyl-carrier protein] <=> trans-Oct-2-enoyl-[acp]. (3R)-3-Hydroxyoctanoyl-[acyl-carrier protein] <=> trans-Oct-2-enoyl-[acp] + H2O (R04537, EC 4.2.1.59). Catalysed by 3-hydroxyacyl-[acyl-carrier protein] dehydratase / trans-2-decenoyl-[acyl-carrier protein] isomerase: fabA; 3-hydroxyacyl-[acyl-carrier-protein] dehydratase: fabZ.
12) trans-Oct-2-enoyl-[acp] <=> Octanoyl-[acp]. Octanoyl-[acp] + NAD+ <=> trans-Oct-2-enoyl-[acp] + NADH + H+ (R04958, EC 1.3.1.9). Catalysed by enoyl-[acyl-carrier protein] reductase I: DM558_13455. Alternatively: Octanoyl-[acp] + NADP+ <=> trans-Oct-2-enoyl-[acp] + NADPH + H+ (R04959, EC 1.3.1.10). Catalysed by enoyl-[acyl-carrier protein] reductase I: DM558_13455.
13) Octanoyl-[acp] + Malonyl-[acyl-carrier protein] => 3-Oxodecanoyl-[acp]. Octanoyl-[acp] + Malonyl-[acyl-carrier protein] <=> 3-Oxodecanoyl-[acp] + CO2 + Acyl-carrier protein (R04960, EC 2.3.1.179, 2.3.1.41). Catalysed by 3-oxoacyl-[acyl-carrier-protein] synthase I: DM558_05025, DM558_07295; 3-oxoacyl-[acyl-carrier-protein] synthase II: DM558_04650, DM558_05010, fabF.
14) 3-Oxodecanoyl-[acp] <=> (3R)-3-Hydroxydecanoyl-[acyl-carrier protein]. (3R)-3-Hydroxydecanoyl-[acyl-carrier protein] + NADP+ <=> 3-Oxodecanoyl-[acp] + NADPH (R04534, EC 1.1.1.100). Catalysed by 3-oxoacyl-[acyl-carrier protein] reductase: DM558_04640, fabG, DM558_14635.
15) (3R)-3-Hydroxydecanoyl-[acyl-carrier protein] <=> trans-Dec-2-enoyl-[acp]. (3R)-3-Hydroxydecanoyl-[acyl-carrier protein] <=> trans-Dec-2-enoyl-[acp] + H2O (R04535, EC 4.2.1.59). Catalysed by 3-hydroxyacyl-[acyl-carrier protein] dehydratase / trans-2-decenoyl-[acyl-carrier protein] isomerase: fabA; 3-hydroxyacyl-[acyl-carrier-protein] dehydratase: fabZ.
16) trans-Dec-2-enoyl-[acp] <=> Decanoyl-[acp]. Decanoyl-[acp] + NAD+ <=> trans-Dec-2-enoyl-[acp] + NADH + H+ (R04961, EC 1.3.1.9). Catalysed by enoyl-[acyl-carrier protein] reductase I: DM558_13455. Alternatively: Decanoyl-[acp] + NADP+ <=> trans-Dec-2-enoyl-[acp] + NADPH + H+ (R04962, EC 1.3.1.10). Catalysed by enoyl-[acyl-carrier protein] reductase I: DM558_13455.
17) Decanoyl-[acp] + Malonyl-[acyl-carrier protein] => 3-Oxododecanoyl-[acp]. Decanoyl-[acp] + Malonyl-[acyl-carrier protein] <=> 3-Oxododecanoyl-[acp] + CO2 + Acyl-carrier protein (R04963, EC 2.3.1.179, 2.3.1.41). Catalysed by 3-oxoacyl-[acyl-carrier-protein] synthase I: DM558_05025, DM558_07295; 3-oxoacyl-[acyl-carrier-protein] synthase II: DM558_04650, DM558_05010, fabF.
18) 3-Oxododecanoyl-[acp] <=> (3R)-3-Hydroxydodecanoyl-[acyl-carrier protein]. (3R)-3-Hydroxydodecanoyl-[acyl-carrier protein] + NADP+ <=> 3-Oxododecanoyl-[acp] + NADPH + H+ (R04964, EC 1.1.1.100). Catalysed by 3-oxoacyl-[acyl-carrier protein] reductase: DM558_04640, fabG, DM558_14635.
19) (3R)-3-Hydroxydodecanoyl-[acyl-carrier protein] <=> trans-Dodec-2-enoyl-[acp]. (3R)-3-Hydroxydodecanoyl-[acyl-carrier protein] <=> trans-Dodec-2-enoyl-[acp] + H2O (R04965, EC 4.2.1.59). Catalysed by 3-hydroxyacyl-[acyl-carrier protein] dehydratase / trans-2-decenoyl-[acyl-carrier protein] isomerase: fabA; 3-hydroxyacyl-[acyl-carrier-protein] dehydratase: fabZ.
20) trans-Dodec-2-enoyl-[acp] <=> Dodecanoyl-[acyl-carrier protein]. Dodecanoyl-[acyl-carrier protein] + NAD+ <=> trans-Dodec-2-enoyl-[acp] + NADH + H+ (R04724, EC 1.3.1.9). Catalysed by enoyl-[acyl-carrier protein] reductase I: DM558_13455. Alternatively: Dodecanoyl-[acyl-carrier protein] + NADP+ <=> trans-Dodec-2-enoyl-[acp] + NADPH + H+ (R04725, EC 1.3.1.10). Catalysed by enoyl-[acyl-carrier protein] reductase I: DM558_13455.
21) Dodecanoyl-[acyl-carrier protein] + Malonyl-[acyl-carrier protein] => 3-Oxotetradecanoyl-[acp]. Dodecanoyl-[acyl-carrier protein] + Malonyl-[acyl-carrier protein] <=> 3-Oxotetradecanoyl-[acp] + CO2 + Acyl-carrier protein (R04726, EC 2.3.1.179, 2.3.1.41). Catalysed by 3-oxoacyl-[acyl-carrier-protein] synthase I: DM558_05025, DM558_07295; 3-oxoacyl-[acyl-carrier-protein] synthase II: DM558_04650, DM558_05010, fabF.
22) 3-Oxotetradecanoyl-[acp] <=> (3R)-3-Hydroxytetradecanoyl-[acyl-carrier protein]. (3R)-3-Hydroxytetradecanoyl-[acyl-carrier protein] + NADP+ <=> 3-Oxotetradecanoyl-[acp] + NADPH + H+ (R04566, EC 1.1.1.100). Catalysed by 3-oxoacyl-[acyl-carrier protein] reductase: DM558_04640, fabG, DM558_14635.
23) (3R)-3-Hydroxytetradecanoyl-[acyl-carrier protein] <=> trans-Tetradec-2-enoyl-[acp]. (3R)-3-Hydroxytetradecanoyl-[acyl-carrier protein] <=> trans-Tetradec-2-enoyl-[acp] + H2O (R04568, EC 4.2.1.59). Catalysed by 3-hydroxyacyl-[acyl-carrier protein] dehydratase / trans-2-decenoyl-[acyl-carrier protein] isomerase: fabA; 3-hydroxyacyl-[acyl-carrier-protein] dehydratase: fabZ.
24) trans-Tetradec-2-enoyl-[acp] <=> Tetradecanoyl-[acp]. Tetradecanoyl-[acp] + NAD+ <=> trans-Tetradec-2-enoyl-[acp] + NADH + H+ (R04966, EC 1.3.1.9). Catalysed by enoyl-[acyl-carrier protein] reductase I: DM558_13455. Alternatively: Tetradecanoyl-[acp] + NADP+ <=> trans-Tetradec-2-enoyl-[acp] + NADPH + H+ (R04967, EC 1.3.1.10). Catalysed by enoyl-[acyl-carrier protein] reductase I: DM558_13455.
25) Tetradecanoyl-[acp] + Malonyl-[acyl-carrier protein] => 3-Oxohexadecanoyl-[acp]. Tetradecanoyl-[acp] + Malonyl-[acyl-carrier protein] <=> 3-Oxohexadecanoyl-[acp] + CO2 + Acyl-carrier protein (R04968, EC 2.3.1.179, 2.3.1.41). Catalysed by 3-oxoacyl-[acyl-carrier-protein] synthase I: DM558_05025, DM558_07295; 3-oxoacyl-[acyl-carrier-protein] synthase II: DM558_04650, DM558_05010, fabF.
26) 3-Oxohexadecanoyl-[acp] <=> (3R)-3-Hydroxypalmitoyl-[acyl-carrier protein]. (3R)-3-Hydroxypalmitoyl-[acyl-carrier protein] + NADP+ <=> 3-Oxohexadecanoyl-[acp] + NADPH + H+ (R04543, EC 1.1.1.100). Catalysed by 3-oxoacyl-[acyl-carrier protein] reductase: DM558_04640, fabG, DM558_14635.
27) (3R)-3-Hydroxypalmitoyl-[acyl-carrier protein] <=> trans-Hexadec-2-enoyl-[acp]. (3R)-3-Hydroxypalmitoyl-[acyl-carrier protein] <=> trans-Hexadec-2-enoyl-[acp] + H2O (R04544, EC 4.2.1.59). Catalysed by 3-hydroxyacyl-[acyl-carrier protein] dehydratase / trans-2-decenoyl-[acyl-carrier protein] isomerase: fabA; 3-hydroxyacyl-[acyl-carrier-protein] dehydratase: fabZ.
28) trans-Hexadec-2-enoyl-[acp] <=> Hexadecanoyl-[acp]. Hexadecanoyl-[acp] + NAD+ <=> trans-Hexadec-2-enoyl-[acp] + NADH + H+ (R04969, EC 1.3.1.9). Catalysed by enoyl-[acyl-carrier protein] reductase I: DM558_13455. Alternatively: Hexadecanoyl-[acp] + NADP+ <=> trans-Hexadec-2-enoyl-[acp] + NADPH + H+ (R04970, EC 1.3.1.10). Catalysed by enoyl-[acyl-carrier protein] reductase I: DM558_13455.

## Reaction sequence 2 (genes listed for only part of it)
1) Acetyl-CoA <=> Malonyl-CoA. ATP + Acetyl-CoA + HCO3- <=> ADP + Orthophosphate + Malonyl-CoA (R00742, EC 6.4.1.2). Catalysed by acetyl-CoA carboxylase, biotin carboxylase subunit: accC (DM558_08740); acetyl-CoA carboxylase carboxyl transferase subunit alpha: DM558_14220; acetyl-CoA carboxylase carboxyl transferase subunit beta: DM558_05750; acetyl-CoA carboxylase biotin carboxyl carrier protein: DM558_08745.
2) Malonyl-CoA => Malonyl-[acyl-carrier protein]. Malonyl-CoA + Acyl-carrier protein <=> CoA + Malonyl-[acyl-carrier protein] (R01626, EC 2.3.1.39). Catalysed by [acyl-carrier-protein] S-malonyltransferase: fabD (DM558_06960).
3) From the substrate of step 1: Acetyl-CoA => Acetyl-[acyl-carrier protein]. Reaction R01624. No gene is listed for this step.
4) Acetyl-[acyl-carrier protein] + Malonyl-[acyl-carrier protein] => Acetoacetyl-[acp]. Reaction R04355 (DM558_05025, DM558_07295, DM558_04650, DM558_05010, fabF), as in step 1 of reaction sequence 1.

## Further reactions
* Hexadecanoic acid => Palmitoyl-CoA. ATP + Hexadecanoic acid + CoA <=> AMP + Palmitoyl-CoA + Diphosphate (R01280, EC 6.2.1.3). Catalysed by long-chain-fatty-acid---CoA ligase: DM558_05430.
* Acyl-[acyl-carrier protein] + Malonyl-[acyl-carrier protein] => 3-Oxoacyl-[acyl-carrier protein]. Acyl-[acyl-carrier protein] + Malonyl-[acyl-carrier protein] <=> 3-Oxoacyl-[acyl-carrier protein] + CO2 + Acyl-carrier protein (R02768, EC 2.3.1.179, 2.3.1.41). Catalysed by 3-oxoacyl-[acyl-carrier-protein] synthase I: DM558_05025, DM558_07295; 3-oxoacyl-[acyl-carrier-protein] synthase II: DM558_04650, DM558_05010, fabF.
* 3-Oxoacyl-[acyl-carrier protein] <=> (3R)-3-Hydroxyacyl-[acyl-carrier protein]. (3R)-3-Hydroxyacyl-[acyl-carrier protein] + NADP+ <=> 3-Oxoacyl-[acyl-carrier protein] + NADPH + H+ (R02767, EC 1.1.1.100). Catalysed by 3-oxoacyl-[acyl-carrier protein] reductase: DM558_04640, fabG, DM558_14635.
* (3R)-3-Hydroxyacyl-[acyl-carrier protein] <=> trans-2,3-Dehydroacyl-[acyl-carrier protein]. (3R)-3-Hydroxyacyl-[acyl-carrier protein] <=> trans-2,3-Dehydroacyl-[acyl-carrier protein] + H2O (R10208, EC 4.2.1.59). Catalysed by 3-hydroxyacyl-[acyl-carrier protein] dehydratase / trans-2-decenoyl-[acyl-carrier protein] isomerase: fabA; 3-hydroxyacyl-[acyl-carrier-protein] dehydratase: fabZ.
* trans-2,3-Dehydroacyl-[acyl-carrier protein] <=> Acyl-[acyl-carrier protein]. Acyl-[acyl-carrier protein] + NAD+ <=> trans-2,3-Dehydroacyl-[acyl-carrier protein] + NADH + H+ (R01403, EC 1.3.1.9). Catalysed by enoyl-[acyl-carrier protein] reductase I: DM558_13455.
* trans-2,3-Dehydroacyl-[acyl-carrier protein] <=> Acyl-[acyl-carrier protein]. Acyl-[acyl-carrier protein] + NADP+ <=> trans-2,3-Dehydroacyl-[acyl-carrier protein] + NADPH + H+ (R01404, EC 1.3.1.10). Catalysed by enoyl-[acyl-carrier protein] reductase I: DM558_13455.
* Hexadecanoyl-[acp] + Malonyl-[acyl-carrier protein] => 3-Oxostearoyl-[acp]. Hexadecanoyl-[acp] + Malonyl-[acyl-carrier protein] <=> 3-Oxostearoyl-[acp] + Acyl-carrier protein + CO2 (R07762, EC 2.3.1.179, 2.3.1.41). Catalysed by 3-oxoacyl-[acyl-carrier-protein] synthase I: DM558_05025, DM558_07295; 3-oxoacyl-[acyl-carrier-protein] synthase II: DM558_04650, DM558_05010, fabF.
* 3-Oxostearoyl-[acp] <=> (3R)-3-Hydroxyoctadecanoyl-[acyl-carrier protein]. 3-Oxostearoyl-[acp] + NADPH + H+ <=> (3R)-3-Hydroxyoctadecanoyl-[acyl-carrier protein] + NADP+ (R07763, EC 1.1.1.100). Catalysed by 3-oxoacyl-[acyl-carrier protein] reductase: DM558_04640, fabG, DM558_14635.
* (3R)-3-Hydroxyoctadecanoyl-[acyl-carrier protein] <=> (2E)-Octadecenoyl-[acp]. (3R)-3-Hydroxyoctadecanoyl-[acyl-carrier protein] <=> (2E)-Octadecenoyl-[acp] + H2O (R07764, EC 2.3.1.-, 4.2.1.-). Catalysed by 3-hydroxyacyl-[acyl-carrier-protein] dehydratase: fabZ.
* (2E)-Octadecenoyl-[acp] <=> Octadecanoyl-[acyl-carrier protein]. (2E)-Octadecenoyl-[acp] + NADH + H+ <=> Octadecanoyl-[acyl-carrier protein] + NAD+ (R07765, EC 1.3.1.9). Catalysed by enoyl-[acyl-carrier protein] reductase I: DM558_13455.
* trans-Dec-2-enoyl-[acp] <=> cis-Dec-3-enoyl-[acp] (R07639, EC 5.3.3.14). Catalysed by 3-hydroxyacyl-[acyl-carrier protein] dehydratase / trans-2-decenoyl-[acyl-carrier protein] isomerase: fabA.
* Long-chain fatty acid => Long-chain acyl-CoA. ATP + Long-chain fatty acid + CoA <=> AMP + Diphosphate + Long-chain acyl-CoA (R00390, EC 6.2.1.3). Catalysed by long-chain-fatty-acid---CoA ligase: DM558_05430.

## Other genes on the map
* DM558_02520: acyl carrier protein [K02078]
* DM558_05070: acyl carrier protein [K02078]
* DM558_05075: acyl carrier protein [K02078]
* DM558_06950: acyl carrier protein [K02078]

The pathway described above: Fatty acid biosynthesis - Entomomonas moraniae
KEGG pathway emo00061
Class: Metabolism > Lipid metabolism

## Modules complete in this genome
* beta-Oxidation, acyl-CoA synthesis (M00086)
* Fatty acid biosynthesis, elongation (M00083)
